Organism: Bacteroides helcogenes P 36-108. Proteins placed by automatic annotation (unreviewed entries).

Sub-pathway: L-glutamate 5-semialdehyde from L-glutamate
Step 1 of 2: glutamate 5-kinase (EC 2.7.2.11). Genes: proB (Bache_0328, E6SUD9)
  L-glutamate + ATP = L-glutamyl 5-phosphate + ADP [RHEA:14877]
Step 2 of 2: glutamate-5-semialdehyde dehydrogenase (EC 1.2.1.41). Genes: proA (Bache_0329, E6SUE0)
  L-glutamate 5-semialdehyde + phosphate + NADP(+) = L-glutamyl 5-phosphate + NADPH + H(+) [RHEA:19541]

Sub-pathway: L-proline from L-glutamate 5-semialdehyde
Step 1 of 1: pyrroline-5-carboxylate reductase (EC 1.5.1.2). Genes: proC (Bache_0296, E6SUA8)
  L-proline + NAD(+) = (S)-1-pyrroline-5-carboxylate + NADH + 2 H(+) [RHEA:14105]
  L-proline + NADP(+) = (S)-1-pyrroline-5-carboxylate + NADPH + 2 H(+) [RHEA:14109]

Pathway: L-proline biosynthesis (amino-acid biosynthesis) in Bacteroides helcogenes P 36-108.
